Pathway: Selenocompound metabolism - Rahnella sikkimica
KEGG pathway rox00450
Organism: Rahnella sikkimica (Prokaryotes > Bacteria > Enterobacteria > Rahnella)
Derived from the reference map by orthology, which does not show that the pathway is active here.
Class: Metabolism > Metabolism of other amino acids

Reactions:
  L-Selenocysteine => L-Alanine + Hydrogen selenide. L-Selenocysteine + Reduced acceptor <=> Hydrogen selenide + L-Alanine + Acceptor (R03599, EC 4.4.1.16). Catalysed by cysteine desulfurase / selenocysteine lyase: BV494_08770.
  L-Seryl-tRNA(Sec) + Selenophosphoric acid => L-Selenocysteinyl-tRNA(Sec). L-Seryl-tRNA(Sec) + Selenophosphoric acid <=> L-Selenocysteinyl-tRNA(Sec) + Orthophosphate (R08219, EC 2.9.1.1). Catalysed by L-seryl-tRNA(Ser) seleniumtransferase: BV494_19030.
  Selenate => Adenylyl selenate. ATP + Selenate <=> Diphosphate + Adenylyl selenate (R04929, EC 2.7.7.4). Catalysed by sulfate adenylyltransferase subunit 1: BV494_20230; sulfate adenylyltransferase subunit 2: BV494_20225.
  L-Selenocysteine => L-Selenocystathionine. O-Phosphorylhomoserine + L-Selenocysteine <=> L-Selenocystathionine + Orthophosphate (R04944, EC 2.5.1.48). Catalysed by cystathionine gamma-synthase: BV494_17475.
  L-Selenocystathionine => Selenohomocysteine. L-Selenocystathionine + H2O <=> Selenohomocysteine + Ammonia + Pyruvate (R04941, EC 4.4.1.13). Catalysed by cysteine-S-conjugate beta-lyase: BV494_20095; cysteine-S-conjugate beta-lyase: BV494_05360, BV494_06185, BV494_08330.
  Selenohomocysteine => L-Selenomethionine. Selenohomocysteine + 5-Methyltetrahydropteroyltri-L-glutamate <=> L-Selenomethionine + Tetrahydropteroyltri-L-glutamate (R09365, EC 2.1.1.13, 2.1.1.14). Catalysed by 5-methyltetrahydrofolate--homocysteine methyltransferase: BV494_18490; 5-methyltetrahydropteroyltriglutamate--homocysteine methyltransferase: BV494_05460, BV494_18065.
  L-Selenomethionine => Methaneselenol. L-Selenomethionine + H2O <=> Methaneselenol + Ammonia + 2-Oxobutanoate (R04770, EC 4.4.1.11). Catalysed by methionine-gamma-lyase: BV494_15630.
  L-Selenomethionine => Selenomethionyl-tRNA(Met). ATP + L-Selenomethionine + tRNA(Met) <=> AMP + Diphosphate + Selenomethionyl-tRNA(Met) (R04773, EC 6.1.1.10). Catalysed by methionyl-tRNA synthetase: metG (BV494_08140).
  L-Selenocysteine => L-Selenocystathionine. O-Succinyl-L-homoserine + L-Selenocysteine <=> L-Selenocystathionine + Succinate (R04946, EC 2.5.1.48). Catalysed by cystathionine gamma-synthase: BV494_17475.
  Selenite => Hydrogen selenide. Hydrogen selenide + 3 NADP+ + 3 H2O <=> Selenite + 3 NADPH + 5 H+ (R03596, EC 1.8.1.9). Catalysed by thioredoxin reductase (NADPH): BV494_02570.
  Methylselenic acid => Methaneselenol. 2 NADPH + 2 H+ + Methylselenic acid <=> 2 NADP+ + 2 H2O + Methaneselenol (R09372, EC 1.8.1.9). Catalysed by thioredoxin reductase (NADPH): BV494_02570.
